Quorum sensing - Pseudomonas fuscovaginae
KEGG pathway pfuv02024
Organism: Pseudomonas fuscovaginae (Prokaryotes > Bacteria > other Gammaproteobacteria > Pseudomonas)
The steps and any description are KEGG's general ones. This genome's genes are matched to them by orthology.
Only part of this genome's gene assignments is listed here.
Class: Cellular Processes > Cellular community - prokaryotes

Genes:
* ribA (NLK61_17045): GTP cyclohydrolase II [K01497; EC 3.5.4.25]
* NLK61_24285: 3-deoxy-7-phosphoheptulonate synthase [K01626; EC 2.5.1.54]
* trpE (NLK61_16545): anthranilate synthase component I [K01657; EC 4.1.3.27]
* fadD2 (NLK61_19800): long-chain-fatty-acid---CoA ligase [K01897; EC 6.2.1.3]
* fadD1 (NLK61_19805): long-chain-fatty-acid---CoA ligase [K01897; EC 6.2.1.3]
* NLK61_28045: long-chain-fatty-acid---CoA ligase [K01897; EC 6.2.1.3]
* NLK61_06565: ABC transporter ATP-binding protein [K01996]
* NLK61_06555: high-affinity branched-chain amino acid ABC transporter permease LivM [K01998]
* NLK61_02210: ABC transporter ATP-binding protein [K02031]
* NLK61_01280: ABC transporter permease [K02053]
* NLK61_06140: ABC transporter permease subunit [K02054]
* NLK61_00875: ABC transporter substrate-binding protein [K02055]
* NLK61_16520: ABC transporter substrate-binding protein [K02055]
* secA (NLK61_20875): preprotein translocase subunit SecA [K03070; EC 7.4.2.8]
* secB (NLK61_11630): preprotein translocase subunit SecB [K03071]
* secE (NLK61_16690): preprotein translocase subunit SecE [K03073]
* secG (NLK61_17500): preprotein translocase subunit SecG [K03075]
* secY (NLK61_16855): preprotein translocase subunit SecY [K03076]
* ffh (NLK61_07715): signal recognition particle subunit SRP54 [K03106; EC 3.6.5.4]
* ftsY (NLK61_15395): fused signal recognition particle receptor [K03110]
* yajC (NLK61_07980): preprotein translocase subunit YajC [K03210]
* yidC (NLK61_13290): YidC/Oxa1 family membrane protein insertase [K03217]
* hfq (NLK61_10700): host factor-I protein [K03666]
* trbL (NLK61_18930): type IV secretion system protein TrbL [K07344]
* NLK61_04415: response regulator [K07666]
* zur (NLK61_12900): Fur family transcriptional regulator, zinc uptake regulator [K09823]
* ribD (NLK61_17010): diaminohydroxyphosphoribosylaminopyrimidine deaminase / 5-amino-6-(5-phosphoribosylamino)uracil reductase [K11752; EC 3.5.4.26, 1.1.1.193]
* NLK61_02035: GNAT family N-acetyltransferase [K13061; EC 2.3.1.184]
* NLK61_23005: efflux transporter outer membrane subunit [K18139]
